Pathway: Carbon fixation in photosynthetic organisms - Chryseobacterium taihuense
KEGG pathway ctai00710
Organism: Chryseobacterium taihuense (Prokaryotes > Bacteria > Bacteroidota > Chryseobacterium)
Derived from the reference map by orthology, which does not show that the pathway is active here.
Only part of this genome's gene assignments is listed here.
Class: Metabolism > Energy metabolism

CAM (Crassulacean acid metabolism), dark (module M00168, complete in this genome)
1) Phosphoenolpyruvate + CO2 => Oxaloacetate. Orthophosphate + Oxaloacetate <=> H2O + Phosphoenolpyruvate + CO2 (R00345, EC 4.1.1.31). Catalysed by phosphoenolpyruvate carboxylase: ppc (NCTC12078_00551).
2) Oxaloacetate => (S)-Malate. (S)-Malate + NAD+ <=> Oxaloacetate + NADH + H+ (R00342, EC 1.1.1.37). Catalysed by malate dehydrogenase: mdh (NCTC12078_00059).

Reductive pentose phosphate cycle (Calvin cycle) (module M00165, partly present)
1) CO2 + D-Ribulose 1,5-bisphosphate => 3-Phospho-D-glycerate. Reaction R00024.
2) 3-Phospho-D-glycerate => 3-Phospho-D-glyceroyl phosphate. ATP + 3-Phospho-D-glycerate <=> ADP + 3-Phospho-D-glyceroyl phosphate (R01512, EC 2.7.2.3). Catalysed by phosphoglycerate kinase: pgk (NCTC12078_02196).
3) 3-Phospho-D-glyceroyl phosphate => D-Glyceraldehyde 3-phosphate. D-Glyceraldehyde 3-phosphate + Orthophosphate + NAD+ <=> 3-Phospho-D-glyceroyl phosphate + NADH + H+ (R01061, EC 1.2.1.12). Catalysed by glyceraldehyde 3-phosphate dehydrogenase (phosphorylating): gapA (NCTC12078_02687).
4) D-Glyceraldehyde 3-phosphate <=> Glycerone phosphate (R01015, EC 5.3.1.1). Catalysed by triosephosphate isomerase (TIM): tpiA (NCTC12078_01208).
5) D-Glyceraldehyde 3-phosphate + Glycerone phosphate => D-Fructose 1,6-bisphosphate. D-Fructose 1,6-bisphosphate <=> Glycerone phosphate + D-Glyceraldehyde 3-phosphate (R01068, EC 4.1.2.13). Catalysed by fructose-bisphosphate aldolase, class II: fba (NCTC12078_02325).
6) D-Fructose 1,6-bisphosphate => D-Fructose 6-phosphate. D-Fructose 1,6-bisphosphate + H2O <=> D-Fructose 6-phosphate + Orthophosphate (R00762, EC 3.1.3.11). Catalysed by fructose-1,6-bisphosphatase I: fbp (NCTC12078_03453).
7) D-Fructose 6-phosphate + D-Glyceraldehyde 3-phosphate <=> D-Erythrose 4-phosphate + D-Xylulose 5-phosphate (R01067, EC 2.2.1.1). Catalysed by transketolase: dxs (NCTC12078_03323), tktB (NCTC12078_03324).
8) D-Erythrose 4-phosphate + Glycerone phosphate => Sedoheptulose 1,7-bisphosphate. Sedoheptulose 1,7-bisphosphate <=> Glycerone phosphate + D-Erythrose 4-phosphate (R01829, EC 4.1.2.13). Catalysed by fructose-bisphosphate aldolase, class II: fba.
9) From the product of step 7: D-Erythrose 4-phosphate + D-Fructose 6-phosphate => Sedoheptulose 7-phosphate + D-Glyceraldehyde 3-phosphate. Sedoheptulose 7-phosphate + D-Glyceraldehyde 3-phosphate <=> D-Erythrose 4-phosphate + D-Fructose 6-phosphate (R08575, EC 2.2.1.2). Catalysed by transaldolase: tal (NCTC12078_00381).
10) From the product of step 8: Sedoheptulose 1,7-bisphosphate => Sedoheptulose 7-phosphate. Reaction R01845.
11) Sedoheptulose 7-phosphate + D-Glyceraldehyde 3-phosphate <=> D-Ribose 5-phosphate + D-Xylulose 5-phosphate (R01641, EC 2.2.1.1). Catalysed by transketolase: dxs, tktB.
12) D-Ribose 5-phosphate <=> D-Ribulose 5-phosphate (R01056, EC 5.3.1.6). Catalysed by ribose 5-phosphate isomerase B: rpiB (NCTC12078_02194).
13) From the product of step 11: D-Xylulose 5-phosphate => D-Ribulose 5-phosphate. D-Ribulose 5-phosphate <=> D-Xylulose 5-phosphate (R01529, EC 5.1.3.1). Catalysed by ribulose-phosphate 3-epimerase: rpe (NCTC12078_00353).
14) D-Ribulose 5-phosphate => D-Ribulose 1,5-bisphosphate. Reaction R01523.

Further reactions
* Oxaloacetate => Phosphoenolpyruvate. ATP + Oxaloacetate <=> ADP + Phosphoenolpyruvate + CO2 (R00341, EC 4.1.1.49). Catalysed by phosphoenolpyruvate carboxykinase (ATP): pckA (NCTC12078_01858).
* (S)-Malate <=> Pyruvate + CO2. (S)-Malate + NADP+ <=> Pyruvate + CO2 + NADPH + H+ (R00216, EC 1.1.1.40). Catalysed by malate dehydrogenase (oxaloacetate-decarboxylating)(NADP+): maeB (NCTC12078_01411).

Modules complete in this genome
* CAM (Crassulacean acid metabolism), dark (M00168)
